A KEGG organism pathway
Organism: Aurantimicrobium photophilum (Prokaryotes > Bacteria > Actinomycetota > Aurantimicrobium)
Genes are placed on KEGG's reference pathway by orthology. The organism may not use every step.

[Reactions]
- OPC8-CoA => trans-2-Enoyl-OPC8-CoA. OPC8-CoA + FAD <=> trans-2-Enoyl-OPC8-CoA + FADH2 (R07888, EC 1.3.3.6). Catalysed by acyl-CoA oxidase: AURMO_00094.
- 3-Oxo-OPC8-CoA => OPC6-CoA. OPC6-CoA + Acetyl-CoA <=> CoA + 3-Oxo-OPC8-CoA (R07891, EC 2.3.1.16). Catalysed by acetyl-CoA acyltransferase: AURMO_00765.
- OPC6-CoA => trans-2-Enoyl-OPC6-CoA. OPC6-CoA + FAD <=> trans-2-Enoyl-OPC6-CoA + FADH2 (R07892, EC 1.3.3.6). Catalysed by acyl-CoA oxidase: AURMO_00094.
- 3-Oxo-OPC6-CoA => OPC4-CoA. OPC4-CoA + Acetyl-CoA <=> CoA + 3-Oxo-OPC6-CoA (R07895, EC 2.3.1.16). Catalysed by acetyl-CoA acyltransferase: AURMO_00765.
- OPC4-CoA => trans-2-Enoyl-OPC4-CoA. OPC4-CoA + FAD <=> trans-2-Enoyl-OPC4-CoA + FADH2 (R07896, EC 1.3.3.6). Catalysed by acyl-CoA oxidase: AURMO_00094.
- 3-Oxo-OPC4-CoA => (+)-7-Isojasmonic acid CoA. (+)-7-Isojasmonic acid CoA + Acetyl-CoA <=> CoA + 3-Oxo-OPC4-CoA (R07899, EC 2.3.1.16). Catalysed by acetyl-CoA acyltransferase: AURMO_00765.

Name of this pathway: alpha-Linolenic acid metabolism - Aurantimicrobium photophilum
KEGG pathway aum00592
Class: Metabolism > Lipid metabolism
